MapMan bin: Lipid metabolism > lipid trafficking > endoplasmic reticulum-plastid lipid transfer
Species: Calamus simplicifolius
Database: MapMan bin assignment (PLAZA 5.0)
Identifier: 5.8.2
Parent bin: Lipid metabolism > lipid trafficking
Child terms with annotated genes: Lipid metabolism > lipid trafficking > endoplasmic reticulum-plastid lipid transfer > phospholipid transverse translocation (32); Lipid metabolism > lipid trafficking > endoplasmic reticulum-plastid lipid transfer > TGD lipid importer complex (12); Lipid metabolism > lipid trafficking > endoplasmic reticulum-plastid lipid transfer > lipid trafficking cofactor (TGD4) (1); Lipid metabolism > lipid trafficking > endoplasmic reticulum-plastid lipid transfer > lipid trafficking cofactor (TGD5) (1); Lipid metabolism > lipid trafficking > endoplasmic reticulum-plastid lipid transfer > long-chain acyl-CoA synthetase (LACS9) (3)

Lipid metabolism > lipid trafficking > endoplasmic reticulum-plastid lipid transfer > phospholipid transverse translocation (32):
CALSI_Maker00000507, CALSI_Maker00001101, CALSI_Maker00003155, CALSI_Maker00004889, CALSI_Maker00005416, CALSI_Maker00010217, CALSI_Maker00011168, CALSI_Maker00011265, CALSI_Maker00012419, CALSI_Maker00014435, CALSI_Maker00014539, CALSI_Maker00015968, CALSI_Maker00016556, CALSI_Maker00016725, CALSI_Maker00020008, CALSI_Maker00022530, CALSI_Maker00022749, CALSI_Maker00023319, CALSI_Maker00026510, CALSI_Maker00029058, CALSI_Maker00032633, CALSI_Maker00032706, CALSI_Maker00035159, CALSI_Maker00036518, CALSI_Maker00036668,
CALSI_Maker00037058, CALSI_Maker00039654, CALSI_Maker00039989, CALSI_Maker00041090, CALSI_Maker00042300, CALSI_Maker00042332, CALSI_Maker00043054

Lipid metabolism > lipid trafficking > endoplasmic reticulum-plastid lipid transfer > TGD lipid importer complex (12):
CALSI_Maker00005652, CALSI_Maker00008711, CALSI_Maker00015019, CALSI_Maker00020851, CALSI_Maker00020863, CALSI_Maker00022692, CALSI_Maker00040716, CALSI_Maker00040856, CALSI_Maker00040874, CALSI_Maker00041131, CALSI_Maker00041772, CALSI_Maker00047777

Lipid metabolism > lipid trafficking > endoplasmic reticulum-plastid lipid transfer > lipid trafficking cofactor (TGD4) (1):
CALSI_Maker00022748

Lipid metabolism > lipid trafficking > endoplasmic reticulum-plastid lipid transfer > lipid trafficking cofactor (TGD5) (1):
CALSI_Maker00037515

Lipid metabolism > lipid trafficking > endoplasmic reticulum-plastid lipid transfer > long-chain acyl-CoA synthetase (LACS9) (3):
CALSI_Maker00011537 CALSI_Maker00020155 CALSI_Maker00025439
